One subsystem of EMBL GEMs Streptomyces cacaoi subsp cacaoi NRRL B 1220, a genome-scale metabolic model of Streptomyces cacaoi subsp cacaoi NRRL B 1220: 4 reactions and 3 genes.
The model file names no subsystems; reactions are grouped by the subsystem or pathway that their identifiers have in BiGG, VMH, KEGG or MetaCyc, so a group may be only a fragment of its pathway.

1. Glycine C acetyltransferase  irreversible, EC 2.3.1.37
   L-2-Amino-3-oxobutanoate + CoA → Acetyl-CoA + Glycine  (cytosol)
   Genes: SCA03_RS32255 [WP_030891938_1]

2. HSDx, EC 1.1.1.3
   L-Homoserine + NAD+ ⇌ L-Aspartate 4-semialdehyde + H+ + NADH  (cytosol)
   Genes: SCA03_RS14980 [WP_030876099_1]

3. L-allo-Threonine Aldolase, EC 4.1.2.5
   L-Allo-threonine → Acetaldehyde + Glycine  (cytosol)
   Genes: WP_086814598.1

4. Threonine aldolase, EC 4.1.2.5
   L-Threonine → Acetaldehyde + Glycine  (cytosol)
   Genes: WP_086814598.1

Genes: SCA03_RS32255, SCA03_RS14980, WP_086814598.1

Subsystem: Glycine, serine, alanine, and threonine metabolism